# D-Amino acid metabolism - Corynebacterium incognitum
KEGG pathway cik00470
Organism: Corynebacterium incognitum (Prokaryotes > Bacteria > Actinomycetota > Corynebacterium)
Derived from the reference map by orthology, which does not show that the pathway is active here.
Only part of this genome's gene assignments is listed here.
Class: Metabolism > Metabolism of other amino acids

[Reactions]
  D-Glutamine => D-Glutamate. D-Glutamine + H2O <=> D-Glutamate + Ammonia (R01579, EC 3.5.1.2). Catalysed by phosphoribosylformylglycinamidine synthase subunit PurQ / glutaminase: purQ (H0194_03835).
  meso-2,6-Diaminoheptanedioate => L-Lysine. meso-2,6-Diaminoheptanedioate <=> L-Lysine + CO2 (R00451, EC 4.1.1.20). Catalysed by diaminopimelate decarboxylase: lysA (H0194_10095).
